Guanine degradation in Marinobacter algicola DG893

Class: Purine metabolism. Proteins placed by automatic annotation (unreviewed entries).

Sub-pathway: xanthine from guanine
Step 1 of 1: guanine deaminase (EC 3.5.4.3). Genes: MDG893_15687 (A6EZ16)
  guanine + H2O + H(+) = xanthine + NH4(+) [RHEA:14665]
